GDP-L-fucose biosynthesis via de novo pathway in Alteraurantiacibacter aquimixticola

Class: Nucleotide-sugar biosynthesis. Proteins placed by automatic annotation (unreviewed entries).

Sub-pathway: GDP-L-fucose from GDP-alpha-D-mannose
Step 2 of 2: GDP-L-fucose synthase (EC 1.1.1.271). Genes: fcl (E5222_14750, A0A4T3EYP3)
  GDP-beta-L-fucose + NADP(+) = GDP-4-dehydro-alpha-D-rhamnose + NADPH + H(+) [RHEA:18885]
